Glycolysis in Winkia neuii

Class: Carbohydrate degradation. Proteins placed by automatic annotation (unreviewed entries).

Sub-pathway: D-glyceraldehyde 3-phosphate and glycerone phosphate from D-glucose
Step 2 of 4: glucose-6-phosphate isomerase (EC 5.3.1.9). Genes: pgi (CYJ19_03720, A0A2I1INR3)
  alpha-D-glucose 6-phosphate = beta-D-fructose 6-phosphate [RHEA:11816]
Step 3 of 4: diphosphate--fructose-6-phosphate 1-phosphotransferase (EC 2.7.1.90). Genes: pfp (CYJ19_08845, A0A2I1IL14)
  beta-D-fructose 6-phosphate + diphosphate = beta-D-fructose 1,6-bisphosphate + phosphate + H(+) [RHEA:13613]
Step 3 of 4: 6-phosphofructokinase (EC 2.7.1.11). Genes: pfkA (CYJ19_03475, A0A2I1INL6), CYJ19_03715 (A0A2I1INR1)
  beta-D-fructose 6-phosphate + ATP = beta-D-fructose 1,6-bisphosphate + ADP + H(+) [RHEA:16109]
Step 4 of 4: fructose-bisphosphate aldolase (EC 4.1.2.13). Genes: CYJ19_05300 (A0A2I1IMB8)
  beta-D-fructose 1,6-bisphosphate = D-glyceraldehyde 3-phosphate + dihydroxyacetone phosphate [RHEA:14729]

Sub-pathway: D-glyceraldehyde 3-phosphate from glycerone phosphate
Step 1 of 1: triose-phosphate isomerase (EC 5.3.1.1). Genes: tpiA (CYJ19_10775, A0A2I1IKN5)
  D-glyceraldehyde 3-phosphate = dihydroxyacetone phosphate [RHEA:18585]

Sub-pathway: pyruvate from D-glyceraldehyde 3-phosphate
Step 2 of 5: phosphoglycerate kinase (EC 2.7.2.3). Genes: pgk (CYJ19_10770, A0A2I1IKS3)
  (2R)-3-phosphoglycerate + ATP = (2R)-3-phospho-glyceroyl phosphate + ADP [RHEA:14801]
Step 3 of 5: phosphoglycerate mutase (2,3-diphosphoglycerate-dependent) (EC 5.4.2.11); phosphoglycerate mutase (2,3-diphosphoglycerate-independent) (EC 5.4.2.12). Genes: gpmA (CYJ19_06690, A0A2I1IN60)
  (2R)-2-phosphoglycerate = (2R)-3-phosphoglycerate [RHEA:15901]
Step 4 of 5: phosphopyruvate hydratase (EC 4.2.1.11). Genes: eno (CYJ19_07670, A0A2I1ILQ6)
  (2R)-2-phosphoglycerate = phosphoenolpyruvate + H2O [RHEA:10164]
Step 5 of 5: pyruvate kinase (EC 2.7.1.40). Genes: pyk (CYJ19_08720, A0A2I1IKZ9)
  pyruvate + ATP = phosphoenolpyruvate + ADP + H(+) [RHEA:18157]
